# RNA processing > messenger ribonucleoparticle (mRNP) export > TREX/THO mRNP trafficking complex > THO subcomplex

Organism: Cenchrus purpureus
Source: MapMan bin assignment (PLAZA 5.0)

RNA processing > messenger ribonucleoparticle (mRNP) export > TREX/THO mRNP trafficking complex > THO subcomplex > component THOC1/HPR1 (2):
- GWHGAORA025934
- GWHGAORA054091

RNA processing > messenger ribonucleoparticle (mRNP) export > TREX/THO mRNP trafficking complex > THO subcomplex > component THOC2/Tho2 (3):
- GWHGAORA002001
- GWHGAORA030462
- GWHGAORA045948

RNA processing > messenger ribonucleoparticle (mRNP) export > TREX/THO mRNP trafficking complex > THO subcomplex > component THOC3/Tex1 (1):
GWHGAORA008556

RNA processing > messenger ribonucleoparticle (mRNP) export > TREX/THO mRNP trafficking complex > THO subcomplex > component THOC5 (3):
GWHGAORA025401, GWHGAORA060857, GWHGAORA060923

RNA processing > messenger ribonucleoparticle (mRNP) export > TREX/THO mRNP trafficking complex > THO subcomplex > component THOC6 (2):
- GWHGAORA008296
- GWHGAORA063819

RNA processing > messenger ribonucleoparticle (mRNP) export > TREX/THO mRNP trafficking complex > THO subcomplex > component THOC7 (5):
- GWHGAORA027836
- GWHGAORA056256
- GWHGAORA027798
- GWHGAORA054193
- GWHGAORA054200

Identifier: 16.10.1.1
Parent bin: RNA processing > messenger ribonucleoparticle (mRNP) export > TREX/THO mRNP trafficking complex
Child terms with annotated genes: RNA processing > messenger ribonucleoparticle (mRNP) export > TREX/THO mRNP trafficking complex > THO subcomplex > component THOC1/HPR1 (2); RNA processing > messenger ribonucleoparticle (mRNP) export > TREX/THO mRNP trafficking complex > THO subcomplex > component THOC2/Tho2 (3); RNA processing > messenger ribonucleoparticle (mRNP) export > TREX/THO mRNP trafficking complex > THO subcomplex > component THOC3/Tex1 (1); RNA processing > messenger ribonucleoparticle (mRNP) export > TREX/THO mRNP trafficking complex > THO subcomplex > component THOC5 (3); RNA processing > messenger ribonucleoparticle (mRNP) export > TREX/THO mRNP trafficking complex > THO subcomplex > component THOC6 (2); RNA processing > messenger ribonucleoparticle (mRNP) export > TREX/THO mRNP trafficking complex > THO subcomplex > component THOC7 (5)
